# Protein homeostasis > proteolysis > protease inhibitor activities > Serpin protease inhibitor

Organism: Chara braunii
Source: MapMan bin assignment (PLAZA 5.0)

Genes assigned to this bin (11):
CBR_g20349 CBR_g20352 CBR_g20355 CBR_g41459 CBR_g41462 CBR_g41467 CBR_g52242 CBR_g52243 CBR_g52247 CBR_g52249 CBR_g66210

Identifier: 19.4.6.1
Parent bin: Protein homeostasis > proteolysis > protease inhibitor activities
